Pathway: Pantothenate and CoA biosynthesis - Hankyongella ginsenosidimutans
KEGG pathway hgn00770
Organism: Hankyongella ginsenosidimutans (Prokaryotes > Bacteria > Alphaproteobacteria > Hankyongella)
The steps and any description are KEGG's general ones. This genome's genes are matched to them by orthology.
Only part of this genome's gene assignments is listed here.
Class: Metabolism > Metabolism of cofactors and vitamins

Reactions
- 3-Methyl-2-oxobutanoic acid => 2-Dehydropantoate. 5,10-Methylenetetrahydrofolate + 3-Methyl-2-oxobutanoic acid + H2O <=> Tetrahydrofolate + 2-Dehydropantoate (R01226, EC 2.1.2.11). Catalysed by 3-methyl-2-oxobutanoate hydroxymethyltransferase: panB (E6W36_11235).
- D-4'-Phosphopantothenate => (R)-4'-Phosphopantothenoyl-L-cysteine. CTP + D-4'-Phosphopantothenate + L-Cysteine <=> CMP + Diphosphate + (R)-4'-Phosphopantothenoyl-L-cysteine (R04231, EC 6.3.2.5). Catalysed by phosphopantothenoylcysteine decarboxylase / phosphopantothenate---cysteine ligase: coaBC (E6W36_03845).
- (R)-4'-Phosphopantothenoyl-L-cysteine => Pantetheine 4'-phosphate. (R)-4'-Phosphopantothenoyl-L-cysteine <=> Pantetheine 4'-phosphate + CO2 (R03269, EC 4.1.1.36). Catalysed by phosphopantothenoylcysteine decarboxylase / phosphopantothenate---cysteine ligase: coaBC.
- Pantetheine 4'-phosphate <=> Dephospho-CoA. ATP + Pantetheine 4'-phosphate <=> Diphosphate + Dephospho-CoA (R03035, EC 2.7.7.3). Catalysed by pantetheine-phosphate adenylyltransferase: coaD (E6W36_05880).
- Pantetheine 4'-phosphate <=> Dephospho-CoA. Dephospho-CoA + H2O <=> Pantetheine 4'-phosphate + AMP (R03036, EC 3.6.1.9). Catalysed by nucleoside triphosphate diphosphatase: mazG (E6W36_14410).
- Pyruvate => (S)-2-Acetolactate. (S)-2-Acetolactate + CO2 <=> 2 Pyruvate (R00226, EC 2.2.1.6). Catalysed by acetolactate synthase I/III small subunit: ilvN (E6W36_07030).
- (S)-2-Acetolactate => (R)-2,3-Dihydroxy-3-methylbutanoate. (R)-2,3-Dihydroxy-3-methylbutanoate + NADP+ <=> (S)-2-Acetolactate + NADPH + H+ (R04439, EC 1.1.1.86). Catalysed by ketol-acid reductoisomerase: ilvC (E6W36_07035).
